Propanoate degradation in Iodobacter ciconiae

Class: Organic acid metabolism. Proteins placed by automatic annotation (unreviewed entries).

Member: aconitate hydratase (EC 4.2.1.3); 2-methylisocitrate dehydratase (EC 4.2.1.99). Genes: acnB (EJO50_06550, A0A3S8ZX68)
  citrate = D-threo-isocitrate [RHEA:10336]
  (2S,3R)-3-hydroxybutane-1,2,3-tricarboxylate = 2-methyl-cis-aconitate + H2O [RHEA:17941]
